EMBL GEMs Kibdelosporangium phytohabitans KLBMP1111: Transport, Inner Membrane (part 2 of 2)
Organism: Kibdelosporangium phytohabitans KLBMP1111
163 reactions and 105 genes.
The model file names no subsystems; reactions are grouped by the subsystem or pathway that their identifiers have in BiGG, VMH, KEGG or MetaCyc, so a group may be only a fragment of its pathway.

89. Manganese (Mn+2) transport in via proton symport (periplasm)
   H+ [periplasm] + Mn2+ [periplasm] => H+ [cytosol] + Mn2+ [cytosol]
   Genes: WP_054288002.1 or WP_054292396.1

90. Phosphatidate transport via ABC system (n-C12:0, periplasm)
   ATP [cytosol] + H2O [cytosol] + 1,2-didodecanoyl-sn-glycerol 3-phosphate [cytosol] => ADP [cytosol] + H+ [cytosol] + Phosphate [cytosol] + 1,2-didodecanoyl-sn-glycerol 3-phosphate [periplasm]
   Genes: WP_054290920.1 or WP_054291189.1

91. Phosphatidate transport via ABC system (n-C14:0, periplasm)
   ATP [cytosol] + H2O [cytosol] + 1,2-ditetradecanoyl-sn-glycerol 3-phosphate [cytosol] => ADP [cytosol] + H+ [cytosol] + Phosphate [cytosol] + 1,2-ditetradecanoyl-sn-glycerol 3-phosphate [periplasm]
   Genes: WP_054290920.1 or WP_054291189.1

92. Phosphatidate transport via ABC system (n-C14:1, periplasm)
   ATP [cytosol] + H2O [cytosol] + 1,2-ditetradec-7-enoyl-sn-glycerol 3-phosphate [cytosol] => ADP [cytosol] + H+ [cytosol] + Phosphate [cytosol] + 1,2-ditetradec-7-enoyl-sn-glycerol 3-phosphate [periplasm]
   Genes: WP_054290920.1 or WP_054291189.1

93. Phosphatidate transport via ABC system (n-C16:1, periplasm)
   ATP [cytosol] + H2O [cytosol] + 1,2-dihexadec-9-enoyl-sn-glycerol 3-phosphate [cytosol] => ADP [cytosol] + H+ [cytosol] + Phosphate [cytosol] + 1,2-dihexadec-9-enoyl-sn-glycerol 3-phosphate [periplasm]
   Genes: WP_054290920.1 or WP_054291189.1

94. Phosphatidate transport via ABC system (n-C18:0, periplasm)
   ATP [cytosol] + H2O [cytosol] + 1,2-dioctadecanoyl-sn-glycerol 3-phosphate [cytosol] => ADP [cytosol] + H+ [cytosol] + Phosphate [cytosol] + 1,2-dioctadecanoyl-sn-glycerol 3-phosphate [periplasm]
   Genes: WP_054290920.1 or WP_054291189.1

95. Phosphatidate transport via ABC system (n-C18:1, periplasm)
   ATP [cytosol] + H2O [cytosol] + 1,2-dioctadec-11-enoyl-sn-glycerol 3-phosphate [cytosol] => ADP [cytosol] + H+ [cytosol] + Phosphate [cytosol] + 1,2-dioctadec-11-enoyl-sn-glycerol 3-phosphate [periplasm]
   Genes: WP_054290920.1 or WP_054291189.1

96. Phenylacetic acid transport via sodium symport MSF
   Sodium [periplasm] + Phenylacetic acid [periplasm] <=> Sodium [cytosol] + Phenylacetic acid [cytosol]

97. Phosphatidylethanolamine transport via ABC system (n-C12:0, periplasm)
   ATP [cytosol] + H2O [cytosol] + Phosphatidylethanolamine (didodecanoyl, n-C12:0) [cytosol] => ADP [cytosol] + H+ [cytosol] + Phosphate [cytosol] + Phosphatidylethanolamine (didodecanoyl, n-C12:0) [periplasm]
   Genes: WP_054290920.1 or WP_054291189.1 or WP_083472072.1

98. Phosphatidylethanolamine transport via ABC system (n-C14:0, periplasm)
   ATP [cytosol] + H2O [cytosol] + Phosphatidylethanolamine (ditetradecanoyl, n-C14:0) [cytosol] => ADP [cytosol] + H+ [cytosol] + Phosphate [cytosol] + Phosphatidylethanolamine (ditetradecanoyl, n-C14:0) [periplasm]
   Genes: WP_054290920.1 or WP_054291189.1

99. Phosphatidylethanolamine transport via ABC system (n-C14:1, periplasm)
   ATP [cytosol] + H2O [cytosol] + Phosphatidylethanolamine (ditetradec-7-enoyl, n-C14:1) [cytosol] => ADP [cytosol] + H+ [cytosol] + Phosphate [cytosol] + Phosphatidylethanolamine (ditetradec-7-enoyl, n-C14:1) [periplasm]
   Genes: WP_054290920.1 or WP_054291189.1

100. Phosphatidylethanolamine transport via ABC system (n-C16:0, periplasm)
   ATP [cytosol] + H2O [cytosol] + Phosphatidylethanolamine (dihexadecanoyl, n-C16:0) [cytosol] => ADP [cytosol] + H+ [cytosol] + Phosphate [cytosol] + Phosphatidylethanolamine (dihexadecanoyl, n-C16:0) [periplasm]
   Genes: WP_054290920.1 or WP_054291189.1 or WP_083472072.1

101. Phosphatidylethanolamine transport via ABC system (n-C16:1, periplasm)
   ATP [cytosol] + H2O [cytosol] + Phosphatidylethanolamine (dihexadec-9enoyl, n-C16:1) [cytosol] => ADP [cytosol] + H+ [cytosol] + Phosphate [cytosol] + Phosphatidylethanolamine (dihexadec-9enoyl, n-C16:1) [periplasm]
   Genes: WP_054290920.1 or WP_054291189.1 or WP_083472072.1

102. Phosphatidylethanolamine transport via ABC system (n-C18:0, periplasm)
   ATP [cytosol] + H2O [cytosol] + Phosphatidylethanolamine (dioctadecanoyl, n-C18:0) [cytosol] => ADP [cytosol] + H+ [cytosol] + Phosphate [cytosol] + Phosphatidylethanolamine (dioctadecanoyl, n-C18:0) [periplasm]
   Genes: WP_054290920.1 or WP_054291189.1 or WP_083472072.1

103. Phosphatidylethanolamine transport via ABC system (n-C18:1, periplasm)
   ATP [cytosol] + H2O [cytosol] + Phosphatidylethanolamine (dioctadec-11-enoyl, n-C18:1) [cytosol] => ADP [cytosol] + H+ [cytosol] + Phosphate [cytosol] + Phosphatidylethanolamine (dioctadec-11-enoyl, n-C18:1) [periplasm]
   Genes: WP_054290920.1 or WP_054291189.1 or WP_083472072.1

104. Phosphatidylglycerol transport via ABC system (n-C12:0, periplasm)
   ATP [cytosol] + H2O [cytosol] + Phosphatidylglycerol (didodecanoyl, n-C12:0) [cytosol] => ADP [cytosol] + H+ [cytosol] + Phosphate [cytosol] + Phosphatidylglycerol (didodecanoyl, n-C12:0) [periplasm]
   Genes: WP_054290920.1 or WP_054291189.1

105. Phosphatidylglycerol transport via ABC system (n-C14:0, periplasm)
   ATP [cytosol] + H2O [cytosol] + Phosphatidylglycerol (ditetradecanoyl, n-C14:0) [cytosol] => ADP [cytosol] + H+ [cytosol] + Phosphate [cytosol] + Phosphatidylglycerol (ditetradecanoyl, n-C14:0) [periplasm]
   Genes: WP_054290920.1 or WP_054291189.1

106. Phosphatidylglycerol transport via ABC system (n-C14:1, periplasm)
   ATP [cytosol] + H2O [cytosol] + Phosphatidylglycerol (ditetradec-7-enoyl, n-C14:1) [cytosol] => ADP [cytosol] + H+ [cytosol] + Phosphate [cytosol] + Phosphatidylglycerol (ditetradec-7-enoyl, n-C14:1) [periplasm]
   Genes: WP_054290920.1 or WP_054291189.1

107. Phosphatidylglycerol transport via ABC system (n-C16:0, periplasm)
   ATP [cytosol] + H2O [cytosol] + Phosphatidylglycerol (dihexadecanoyl, n-C16:0) [cytosol] => ADP [cytosol] + H+ [cytosol] + Phosphate [cytosol] + Phosphatidylglycerol (dihexadecanoyl, n-C16:0) [periplasm]
   Genes: WP_054290920.1 or WP_054291189.1

108. Phosphatidylglycerol transport via ABC system (n-C16:1, periplasm)
   ATP [cytosol] + H2O [cytosol] + Phosphatidylglycerol (dihexadec-9-enoyl, n-C16:1) [cytosol] => ADP [cytosol] + H+ [cytosol] + Phosphate [cytosol] + Phosphatidylglycerol (dihexadec-9-enoyl, n-C16:1) [periplasm]
   Genes: WP_054290920.1 or WP_054291189.1

109. Phosphatidylglycerol transport via ABC system (n-C18:0, periplasm)
   ATP [cytosol] + H2O [cytosol] + Phosphatidylglycerol (dioctadecanoyl, n-C18:0) [cytosol] => ADP [cytosol] + H+ [cytosol] + Phosphate [cytosol] + Phosphatidylglycerol (dioctadecanoyl, n-C18:0) [periplasm]
   Genes: WP_054290920.1 or WP_054291189.1

110. Phosphatidylglycerol transport via ABC system (n-C18:1, periplasm)
   ATP [cytosol] + H2O [cytosol] + Phosphatidylglycerol (dioctadec-11-enoyl, n-C18:1) [cytosol] => ADP [cytosol] + H+ [cytosol] + Phosphate [cytosol] + Phosphatidylglycerol (dioctadec-11-enoyl, n-C18:1) [periplasm]
   Genes: WP_054290920.1 or WP_054291189.1

111. Phosphatidylglycerophosphate transport via ABC system (n-C12:0, periplasm)
   ATP [cytosol] + H2O [cytosol] + Phosphatidylglycerophosphate (didodecanoyl, n-C12:0) [cytosol] => ADP [cytosol] + H+ [cytosol] + Phosphate [cytosol] + Phosphatidylglycerophosphate (didodecanoyl, n-C12:0) [periplasm]
   Genes: WP_054290920.1 or WP_054291189.1 or WP_083472072.1

112. Phosphatidylglycerophosphate transport via ABC system (n-C14:0, periplasm)
   ATP [cytosol] + H2O [cytosol] + Phosphatidylglycerophosphate (ditetradecanoyl, n-C14:0) [cytosol] => ADP [cytosol] + H+ [cytosol] + Phosphate [cytosol] + Phosphatidylglycerophosphate (ditetradecanoyl, n-C14:0) [periplasm]
   Genes: WP_054290920.1 or WP_054291189.1

113. Phosphatidylglycerophosphate transport via ABC system (n-C14:1, periplasm)
   ATP [cytosol] + H2O [cytosol] + Phosphatidylglycerophosphate (ditetradec-7-enoyl, n-C14:1) [cytosol] => ADP [cytosol] + H+ [cytosol] + Phosphate [cytosol] + Phosphatidylglycerophosphate (ditetradec-7-enoyl, n-C14:1) [periplasm]
   Genes: WP_054290920.1 or WP_054291189.1

114. Phosphatidylglycerophosphate transport via ABC system (n-C16:0, periplasm)
   ATP [cytosol] + H2O [cytosol] + Phosphatidylglycerophosphate (dihexadecanoyl, n-C16:0) [cytosol] => ADP [cytosol] + H+ [cytosol] + Phosphate [cytosol] + Phosphatidylglycerophosphate (dihexadecanoyl, n-C16:0) [periplasm]
   Genes: WP_054290920.1 or WP_054291189.1 or WP_083472072.1

115. Phosphatidylglycerophosphate transport via ABC system (n-C16:1, periplasm)
   ATP [cytosol] + H2O [cytosol] + Phosphatidylglycerophosphate (dihexadec-9-enoyl, n-C16:1) [cytosol] => ADP [cytosol] + H+ [cytosol] + Phosphate [cytosol] + Phosphatidylglycerophosphate (dihexadec-9-enoyl, n-C16:1) [periplasm]
   Genes: WP_054290920.1 or WP_054291189.1 or WP_083472072.1

116. Phosphatidylglycerophosphate transport via ABC system (n-C18:1, periplasm)
   ATP [cytosol] + H2O [cytosol] + Phosphatidylglycerophosphate (dioctadec-11-enoyl, n-C18:1) [cytosol] => ADP [cytosol] + H+ [cytosol] + Phosphate [cytosol] + Phosphatidylglycerophosphate (dioctadec-11-enoyl, n-C18:1) [periplasm]
   Genes: WP_054290920.1 or WP_054291189.1 or WP_083472072.1

117. Protoheme transport via ABC system (periplasm), EC 3.6.3.41
   ATP [cytosol] + H2O [cytosol] + Protoheme [cytosol] => ADP [cytosol] + H+ [cytosol] + Phosphate [cytosol] + Protoheme [periplasm]

118. L-phenylalanine reversible transport via proton symport (periplasm)
   H+ [periplasm] + L-Phenylalanine [periplasm] <=> H+ [cytosol] + L-Phenylalanine [cytosol]
   Genes: WP_054291458.1

119. Inorganic diphosphatase (one proton translocation) (periplasm), EC 3.6.1.1
   H2O [cytosol] + Diphosphate [cytosol] => 2 Phosphate [cytosol] + H+ [periplasm]
   Genes: WP_054287812.1

120. H+/Propionate symporter (periplasm)
   H+ [periplasm] + Propionate (n-C3:0) [periplasm] => H+ [cytosol] + Propionate (n-C3:0) [cytosol]
   Genes: WP_054293460.1

121. Na+/Propionate symporter (periplasm)
   Sodium [periplasm] + Propionate (n-C3:0) [periplasm] => Sodium [cytosol] + Propionate (n-C3:0) [cytosol]
   Genes: WP_054293460.1

122. L-proline transport via ABC system (periplasm)
   ATP [cytosol] + H2O [cytosol] + L-Proline [periplasm] => ADP [cytosol] + H+ [cytosol] + Phosphate [cytosol] + L-Proline [cytosol]
   Genes: WP_054293758.1 and WP_054293761.1 and WP_083472824.1

123. L-proline reversible transport via proton symport (periplasm)
   H+ [periplasm] + L-Proline [periplasm] <=> H+ [cytosol] + L-Proline [cytosol]
   Genes: WP_054291458.1 or WP_083471900.1

124. L-Prolinylglycine (Pro-Gly) transport via ABC system (periplasm)
   ATP [cytosol] + H2O [cytosol] + L-Prolinylglycine [periplasm] => ADP [cytosol] + H+ [cytosol] + Phosphate [cytosol] + L-Prolinylglycine [cytosol]
   Genes: (WP_054287729.1 and WP_054288097.1 and WP_054288512.1 and WP_054292625.1 and WP_083471442.1) or (WP_054288097.1 and WP_054288512.1 and WP_054292624.1 and WP_054292625.1 and WP_054296442.1) or (WP_054288097.1 and WP_054288512.1 and WP_054292624.1 and WP_054292625.1 and WP_083471442.1) or (WP_054288510.1 and WP_054288512.1 and WP_054292093.1 and WP_054292625.1 and WP_054293213.1)

125. Putrescine transport via ABC system (periplasm), EC 3.6.3.31
   ATP [cytosol] + H2O [cytosol] + Putrescine [periplasm] => ADP [cytosol] + H+ [cytosol] + Phosphate [cytosol] + Putrescine [cytosol]
   Genes: WP_054292512.1 or (WP_054292512.1 and WP_054292513.1 and WP_054292514.1 and WP_054297023.1)

126. Putrescine transport in via proton symport
   H+ [periplasm] + Putrescine [periplasm] => H+ [cytosol] + Putrescine [cytosol]
   Genes: WP_054290046.1

127. Pyruvate transport via sodium symport
   Sodium [periplasm] + Pyruvate [periplasm] => Sodium [cytosol] + Pyruvate [cytosol]
   Genes: WP_054293460.1

128. D-ribose transport via ABC system (periplasm), EC 3.6.3.17
   ATP [cytosol] + H2O [cytosol] + D-Ribose [periplasm] => ADP [cytosol] + H+ [cytosol] + Phosphate [cytosol] + D-Ribose [cytosol]
   Genes: WP_054297090.1 or (WP_054291551.1 and WP_054291552.1 and WP_054291553.1) or (WP_054291551.1 and WP_054291552.1 and WP_054291553.1 and WP_054291554.1)

129. Salmochelin S4 transport via ABC system periplasm
   ATP [cytosol] + H2O [cytosol] + Salmochelin-S4 [cytosol] => ADP [cytosol] + H+ [cytosol] + Phosphate [cytosol] + Salmochelin-S4 [periplasm]
   Genes: WP_054295422.1

130. Salicin transport via PEPPyr  periplasm
   Phosphoenolpyruvate [cytosol] + Salicin [periplasm] => Pyruvate [cytosol] + Salicin 6-phosphate [cytosol]

131. Shikimate transport in via proton symport (periplasm)
   H+ [periplasm] + Shikimate [periplasm] => H+ [cytosol] + Shikimate [cytosol]
   Genes: WP_083472910.1

132. Spermidine transport via ABC system (periplasm), EC 3.6.3.31
   ATP [cytosol] + H2O [cytosol] + Spermidine [periplasm] => ADP [cytosol] + H+ [cytosol] + Phosphate [cytosol] + Spermidine [cytosol]
   Genes: WP_054292512.1 and WP_054292513.1 and WP_054292514.1 and WP_054297023.1

133. Sulfoacetate transport via ABC system (periplasm)
   ATP [cytosol] + H2O [cytosol] + Sulfoacetate [periplasm] => ADP [cytosol] + H+ [cytosol] + Phosphate [cytosol] + Sulfoacetate [cytosol]
   Genes: (WP_054289234.1 and WP_054296126.1 and WP_054296127.1) or (WP_054289497.1 and WP_054289499.1 and WP_054292607.1) or (WP_054296126.1 and WP_054296127.1 and WP_083472496.1)

134. D Tartrate facilitated transport periplasm
   D-tartrate [periplasm] <=> D-tartrate [cytosol]

135. L-tryptophan reversible transport via proton symport (periplasm)
   H+ [periplasm] + L-Tryptophan [periplasm] <=> H+ [cytosol] + L-Tryptophan [cytosol]
   Genes: WP_054291458.1

136. L-tyrosine reversible transport via proton symport (periplasm)
   H+ [periplasm] + L-Tyrosine [periplasm] <=> H+ [cytosol] + L-Tyrosine [cytosol]
   Genes: WP_054291458.1

137. Uracil transport in via proton symport (periplasm)
   H+ [periplasm] + Uracil [periplasm] => H+ [cytosol] + Uracil [cytosol]
   Genes: WP_054294761.1

138. Urea transport via facilitate diffusion (periplasm)
   Urea [periplasm] <=> Urea [cytosol]
   Genes: WP_054292206.1

139. Uridine transport in via proton symport (periplasm)
   H+ [periplasm] + Uridine [periplasm] <=> H+ [cytosol] + Uridine [cytosol]

140. L-valine transport via ABC system (periplasm)
   ATP [cytosol] + H2O [cytosol] + L-Valine [periplasm] => ADP [cytosol] + H+ [cytosol] + Phosphate [cytosol] + L-Valine [cytosol]
   Genes: WP_054294362.1 and WP_054294363.1 and WP_054294364.1 and WP_054294365.1 and WP_054294366.1

141. L-valine reversible transport via proton symport (periplasm)
   H+ [periplasm] + L-Valine [periplasm] <=> H+ [cytosol] + L-Valine [cytosol]

142. 4-aminobutyrate transport in via proton symport (periplasm)
   4-Aminobutanoate [periplasm] + H+ [periplasm] => 4-Aminobutanoate [cytosol] + H+ [cytosol]
   Genes: WP_054290263.1

143. 4-aminobutyrate/glutamate antiport (periplasm)
   4-Aminobutanoate [cytosol] + L-Glutamate [periplasm] <=> L-Glutamate [cytosol] + 4-Aminobutanoate [periplasm]

144. L-arabinose transport via proton symport (periplasm)
   L-Arabinose [periplasm] + H+ [periplasm] <=> L-Arabinose [cytosol] + H+ [cytosol]
   Genes: WP_054290746.1 or WP_063810152.1

145. L-arabinose transport via proton antiport (periplasm)
   L-Arabinose [cytosol] + H+ [periplasm] => H+ [cytosol] + L-Arabinose [periplasm]
   Genes: WP_054291264.1 or WP_083471767.1 or WP_083471907.1

146. L-arginine transport via ABC system (periplasm), EC 3.6.3.21
   ATP [cytosol] + H2O [cytosol] + L-Arginine [periplasm] => ADP [cytosol] + L-Arginine [cytosol] + H+ [cytosol] + Phosphate [cytosol]
   Genes: WP_054296206.1 and WP_083472506.1

147. L-arginine transport out via proton antiport (cytoplasm to periplasm)
   L-Arginine [cytosol] + H+ [periplasm] => H+ [cytosol] + L-Arginine [periplasm]
   Genes: WP_054292043.1

148. Arsenate reversible transport via symport (periplasm)
   H+ [periplasm] + Arsenate [periplasm] <=> Arsenate [cytosol] + H+ [cytosol]

149. Arsenate transporter via sodium antiport (periplasm)
   Arsenate [cytosol] + Sodium [periplasm] => Sodium [cytosol] + Arsenate [periplasm]
   Genes: WP_054297006.1

150. Citrate transport via succinate antiport (periplasm)
   Succinate [cytosol] + Citrate [periplasm] => Citrate [cytosol] + Succinate [periplasm]
   Genes: WP_054292159.1

151. Succinate transport via proton symport (2 H) (periplasm)
   2 H+ [periplasm] + Succinate [periplasm] => 2 H+ [cytosol] + Succinate [cytosol]
   Genes: WP_054295536.1

152. L-cysteine uptake via ABC system (periplasm), EC 3.6.3.21
   ATP [cytosol] + H2O [cytosol] + L-Cysteine [periplasm] => ADP [cytosol] + L-Cysteine [cytosol] + H+ [cytosol] + Phosphate [cytosol]
   Genes: WP_054289567.1 and WP_054296206.1 and WP_083472506.1

153. L-cysteine export via facilitated transport
   L-Cysteine [cytosol] => L-Cysteine [periplasm]
   Genes: WP_063809953.1

154. D-arabinose transport via proton symport (periplasm)
   H+ [periplasm] + D Arabinose [periplasm] => H+ [cytosol] + D Arabinose [cytosol]
   Genes: WP_054290746.1

155. D-arabinose transport via proton antiport (periplasm)
   H+ [periplasm] + D Arabinose [cytosol] => H+ [cytosol] + D Arabinose [periplasm]
   Genes: WP_054293678.1 or WP_083471767.1 or WP_083471907.1

156. Glutathione export via ABC system (cytoplasm to periplasm)
   ATP [cytosol] + Reduced glutathione [cytosol] + H2O [cytosol] => ADP [cytosol] + H+ [cytosol] + Phosphate [cytosol] + Reduced glutathione [periplasm]
   Genes: WP_083471492.1

157. Reduced glutathione via ABC system (periplasm)
   ATP [cytosol] + H2O [cytosol] + Reduced glutathione [periplasm] => ADP [cytosol] + Reduced glutathione [cytosol] + H+ [cytosol] + Phosphate [cytosol]
   Genes: (WP_054287731.1 and WP_054292623.1 and WP_054292624.1 and WP_054295350.1) or (WP_054292623.1 and WP_054292624.1 and WP_054292625.1 and WP_054295350.1)

158. L-lysine transport via ABC system (periplasm), EC 3.6.3.21
   ATP [cytosol] + H2O [cytosol] + L-Lysine [periplasm] => ADP [cytosol] + H+ [cytosol] + L-Lysine [cytosol] + Phosphate [cytosol]
   Genes: WP_054296206.1 and WP_083472506.1

159. L-lysine transport out via proton antiport (cytoplasm to periplasm)
   L-Lysine [cytosol] + H+ [periplasm] => H+ [cytosol] + L-Lysine [periplasm]
   Genes: WP_054292043.1 or WP_054294446.1

160. Melibiose transport in via symport (periplasm)
   H+ [periplasm] + Melibiose [periplasm] => H+ [cytosol] + Melibiose [cytosol]
   Genes: WP_054294621.1

161. Melibiose transport in via antiport (periplasm)
   Melibiose [cytosol] + H+ [periplasm] => H+ [cytosol] + Melibiose [periplasm]
   Genes: WP_054291264.1 or WP_083471767.1 or WP_083471907.1

162. L-threonine transport via ABC system (periplasm)
   ATP [cytosol] + H2O [cytosol] + L-Threonine [periplasm] => ADP [cytosol] + H+ [cytosol] + Phosphate [cytosol] + L-Threonine [cytosol]
   Genes: WP_054294362.1 and WP_054294363.1 and WP_054294364.1 and WP_054294365.1 and WP_054294366.1

163. L-threonine efflux transport via proton antiport (periplasm)
   L-Threonine [cytosol] + H+ [periplasm] => H+ [cytosol] + L-Threonine [periplasm]
   Genes: WP_054287617.1 or WP_054289954.1